5-phospho-alpha-D-ribose 1-diphosphate biosynthesis in Proteus columbae

Class: Metabolic intermediate biosynthesis. Proteins placed by automatic annotation (unreviewed entries).

Sub-pathway: 5-phospho-alpha-D-ribose 1-diphosphate from D-ribose 5-phosphate (route I)
Step 1 of 1: ribose-phosphate diphosphokinase (EC 2.7.6.1). Genes: prs (F1325_10210, A0A6I7D4S2)
  D-ribose 5-phosphate + ATP = 5-phospho-alpha-D-ribose 1-diphosphate + AMP + H(+) [RHEA:15609]

Not placed at a step:
Member: phosphopentomutase (EC 5.4.2.7). Genes: deoB (F1325_15680, A0A6I7DFZ3)
  alpha-D-ribose 1-phosphate = D-ribose 5-phosphate [RHEA:18793]
  2-deoxy-alpha-D-ribose 1-phosphate = 2-deoxy-D-ribose 5-phosphate [RHEA:27658]
